# Lipid metabolism > fatty acid biosynthesis > endoplasmic reticulum-localized fatty acid elongase (FAE) system > very long chain fatty acid elongation > catalytic protein (CER2)

Organism: Aquilegia oxysepala
Source: MapMan bin assignment (PLAZA 5.0)

Genes assigned to this bin (2):
- Aqoxy2G03941
- Aqoxy5G01373

Identifier: 5.1.6.2.1
Parent bin: Lipid metabolism > fatty acid biosynthesis > endoplasmic reticulum-localized fatty acid elongase (FAE) system > very long chain fatty acid elongation
